# Chloroalkane and chloroalkene degradation - Rhodoferax ferrireducens
KEGG pathway rfr00625
Organism: Rhodoferax ferrireducens (Prokaryotes > Bacteria > Betaproteobacteria > Rhodoferax)
Genes are placed on KEGG's reference pathway by orthology. The organism may not use every step.
Class: Metabolism > Xenobiotics biodegradation and metabolism

Reactions
- 1,2-Dichloroethane => 2-Chloroethanol. 1,2-Dichloroethane + H2O <=> 2-Chloroethanol + Hydrochloric acid (R05284, EC 3.8.1.5). Catalysed by haloalkane dehalogenase: Rfer_2286.
- Chloroacetaldehyde => Chloroacetic acid. Chloroacetaldehyde + NAD+ + H2O <=> Chloroacetic acid + NADH + H+ (R05286, EC 1.2.1.3). Catalysed by aldehyde dehydrogenase (NAD+): Rfer_1025, Rfer_3585, Rfer_0986.
- Chloroacetic acid => Glycolate. Chloroacetic acid + H2O <=> Glycolate + Hydrochloric acid (R05287, EC 3.8.1.2). Catalysed by 2-haloacid dehalogenase: Rfer_3582.
- trans-1,3-Dichloropropene => trans-3-Chloro-2-propene-1-ol. trans-1,3-Dichloropropene + H2O <=> trans-3-Chloro-2-propene-1-ol + Hydrochloric acid (R05367, EC 3.8.1.5). Catalysed by haloalkane dehalogenase: Rfer_2286.
- trans-3-Chloro-2-propene-1-ol => trans-3-Chloroallyl aldehyde. trans-3-Chloro-2-propene-1-ol + NAD+ <=> trans-3-Chloroallyl aldehyde + NADH + H+ (R05233, EC 1.1.1.1). Catalysed by S-(hydroxymethyl)glutathione dehydrogenase / alcohol dehydrogenase: Rfer_0121; alcohol dehydrogenase: Rfer_2865.
- trans-3-Chloroallyl aldehyde => trans-3-Chloroacrylic acid. trans-3-Chloroallyl aldehyde + H2O <=> trans-3-Chloroacrylic acid + 2 H+ (R05237, EC 1.2.1.3). Catalysed by aldehyde dehydrogenase (NAD+): Rfer_1025, Rfer_3585, Rfer_0986.
- cis-1,3-Dichloropropene => cis-3-Chloro-2-propene-1-ol. cis-1,3-Dichloropropene + H2O <=> cis-3-Chloro-2-propene-1-ol + Hydrochloric acid (R05368, EC 3.8.1.5). Catalysed by haloalkane dehalogenase: Rfer_2286.
- cis-3-Chloro-2-propene-1-ol => cis-3-Chloroallyl aldehyde. cis-3-Chloro-2-propene-1-ol + NAD+ <=> cis-3-Chloroallyl aldehyde + NADH + H+ (R05234, EC 1.1.1.1). Catalysed by S-(hydroxymethyl)glutathione dehydrogenase / alcohol dehydrogenase: Rfer_0121; alcohol dehydrogenase: Rfer_2865.
- cis-3-Chloroallyl aldehyde => cis-3-Chloroacrylic acid. cis-3-Chloroallyl aldehyde + H2O <=> cis-3-Chloroacrylic acid + 2 H+ (R05238, EC 1.2.1.3). Catalysed by aldehyde dehydrogenase (NAD+): Rfer_1025, Rfer_3585, Rfer_0986.

Compounds on the reference map, across all species
CO2; Acetyl-CoA; Glyoxylate; Formate; Formaldehyde; Acetaldehyde; Glycolate; Oxalate; 3-Oxopropanoate; CO; Ethylene glycol; Acetylene; Dichloromethane; Ethylene; Ethylene oxide; trans-1,3-Dichloropropene; cis-1,3-Dichloropropene; trans-3-Chloro-2-propene-1-ol; cis-3-Chloro-2-propene-1-ol; trans-3-Chloroallyl aldehyde; trans-3-Chloroacrylic acid; cis-3-Chloroacrylic acid; 1,2-Dichloroethane; 2-Chloroethanol; Chloroacetaldehyde; Chloroacetic acid; Tetrachloroethene; Trichloroethene; trans-1,2-Dichloroethene; cis-1,2-Dichloroethene; Vinyl chloride; Trichloroethanol; TCE epoxide; Dichloroacetate; Trichloroacetate; Chloral; cis-3-Chloroallyl aldehyde; 1,1,1-Trichloroethane; 1,1-Dichloroethane; Chloroethane; Chloroethylene oxide; 2-Hydroxyethyl-CoM; 2-Chloro-2-hydroxyethyl-CoM

Related pathways
- Pyruvate metabolism; Glyoxylate and dicarboxylate metabolism; Methane metabolism
